Transferases: transferring one-carbon groups (EC 2.1) in the metabolic network rhea_GLOVI of Gloeobacter violaceus (strain ATCC 29082 / PCC 7421)

- ornithine carbamoyltransferase: carbamoyl phosphate + L-ornithine <=> H(+) + L-citrulline + phosphate [generic compartment 1]. Genes: argF. EC 2.1.3.3
- protein-L-isoaspartate(D-aspartate) O-methyltransferase: [protein]-L-isoaspartate alpha-methyl ester + S-adenosyl-L-homocysteine <=> [protein]-L-isoaspartate + S-adenosyl-L-methionine [generic compartment 1]. Genes: glr1699. EC 2.1.1.77
- methylenetetrahydrofolate--tRNA-(uracil(54)-C(5))-methyltransferase [NAD(P)H-oxidizing]: 5-methyluridine(54) in tRNA + (6S)-5,6,7,8-tetrahydrofolate + NAD(+) <=> uridine(54) in tRNA + NADH + (6R)-5,10-methylene-5,6,7,8-tetrahydrofolate [generic compartment 1]. Genes: glr3603. EC 2.1.1.74
- aminomethyltransferase: N(6)-[(R)-dihydrolipoyl]-L-lysyl-[protein] + (6R)-5,10-methylene-5,6,7,8-tetrahydrofolate + NH4(+) <=> N(6)-[(R)-S(8)-aminomethyldihydrolipoyl]-L-lysyl-[protein] + (6S)-5,6,7,8-tetrahydrofolate [generic compartment 1]. Genes: gcvT. EC 2.1.2.10
- 16S rRNA (adenine(1518)-N(6)/adenine(1519)-N(6))-dimethyltransferase: adenosine(1518)/adenosine(1519) in 16S rRNA + 4 S-adenosyl-L-methionine <=> N(6)-dimethyladenosine(1518)/N(6)-dimethyladenosine(1519) in 16S rRNA + 4 S-adenosyl-L-homocysteine [generic compartment 1]. Genes: gll1991. EC 2.1.1.182
- methionyl-tRNA formyltransferase: N-formyl-L-methionyl-tRNA(fMet) + (6S)-5,6,7,8-tetrahydrofolate <=> L-methionyl-tRNA(fMet) + (6R)-10-formyltetrahydrofolate [generic compartment 1]. Genes: fmt. EC 2.1.2.9
- tRNA (guanine(37)-N(1))-methyltransferase: guanosine(37) in tRNA + S-adenosyl-L-methionine <=> N(1)-methylguanosine(37) in tRNA + S-adenosyl-L-homocysteine [generic compartment 1]. Genes: glr0889. EC 2.1.1.228
- 23S rRNA (pseudouridine(1915)-N(3))-methyltransferase: pseudouridine(1915) in 23S rRNA + S-adenosyl-L-methionine <=> N(3)-methylpseudouridine(1915) in 23S rRNA + S-adenosyl-L-homocysteine [generic compartment 1]. Genes: gll1337. EC 2.1.1.177
- peptide chain release factor N(5)-glutamine methyltransferase: L-glutaminyl-[peptide chain release factor] + S-adenosyl-L-methionine <=> N(5)-methyl-L-glutaminyl-[peptide chain release factor] + S-adenosyl-L-homocysteine [generic compartment 1]. Genes: glr1755. EC 2.1.1.297
- 23S rRNA (adenine(2503)-C(2))-methyltransferase: 2 oxidized [2Fe-2S]-[ferredoxin] + 2-methyladenosine(2503) in 23S rRNA + S-adenosyl-L-homocysteine + 5'-deoxyadenosine + L-methionine <=> 2 reduced [2Fe-2S]-[ferredoxin] + adenosine(2503) in 23S rRNA + 2 S-adenosyl-L-methionine [generic compartment 1]. Genes: gll2079. EC 2.1.1.192
- 16S rRNA (cytosine(1402)-N(4))-methyltransferase: cytidine(1402) in 16S rRNA + S-adenosyl-L-methionine <=> N(4)-methylcytidine(1402) in 16S rRNA + S-adenosyl-L-homocysteine [generic compartment 1]. Genes: glr2927. EC 2.1.1.199
- 23S rRNA (adenine(2503)-C(2))-methyltransferase: 2 oxidized [2Fe-2S]-[ferredoxin] + 2-methyladenosine(37) in tRNA + S-adenosyl-L-homocysteine + 5'-deoxyadenosine + L-methionine <=> 2 reduced [2Fe-2S]-[ferredoxin] + adenosine(37) in tRNA + 2 S-adenosyl-L-methionine [generic compartment 1]. Genes: gll2079. EC 2.1.1.192
- acetyl-CoA carboxytransferase: N(6)-biotinyl-L-lysyl-[protein] + malonyl-CoA <=> N(6)-carboxybiotinyl-L-lysyl-[protein] + acetyl-CoA [generic compartment 1]. Genes: accA or accD. EC 2.1.3.15
- methylenetetrahydrofolate--tRNA-(uracil(54)-C(5))-methyltransferase [NAD(P)H-oxidizing]: 5-methyluridine(54) in tRNA + (6S)-5,6,7,8-tetrahydrofolate + NADP(+) <=> uridine(54) in tRNA + (6R)-5,10-methylene-5,6,7,8-tetrahydrofolate + NADPH [generic compartment 1]. Genes: glr3603. EC 2.1.1.74
- glycine hydroxymethyltransferase: (6S)-5,6,7,8-tetrahydrofolate + L-serine <=> (6R)-5,10-methylene-5,6,7,8-tetrahydrofolate + glycine + H2O [generic compartment 1]. Genes: glr4369. EC 2.1.2.1
- 3-methyl-2-oxobutanoate hydroxymethyltransferase: (6S)-5,6,7,8-tetrahydrofolate + 2-dehydropantoate <=> (6R)-5,10-methylene-5,6,7,8-tetrahydrofolate + 3-methyl-2-oxobutanoate + H2O [generic compartment 1]. Genes: gll0762. EC 2.1.2.11
- cobalt-precorrin-5B (C(1))-methyltransferase: S-adenosyl-L-homocysteine + Cobalt-precorrin 6 <=> S-adenosyl-L-methionine + Co-precorrin-5B [generic compartment 1]. Genes: cbiD. EC 2.1.1.195
- aspartate carbamoyltransferase: L-aspartate + carbamoyl phosphate <=> N-carbamoyl-L-aspartate + H(+) + phosphate [generic compartment 1]. Genes: gll2875. EC 2.1.3.2
